RNA processing > organelle machinery > pre-mRNA splicing > mitochondrial RNA splicing > splicing factor (SLO3)
Lactuca sativa, MapMan bin assignment (PLAZA 5.0)

Identifier: 16.11.4.2.6
Parent bin: RNA processing > organelle machinery > pre-mRNA splicing > mitochondrial RNA splicing

Genes assigned to this bin (1):
- Lsat_1_v5_gn_9_88941
